KBase model GCF_000011205.1: Glycolysis / Gluconeogenesis
Organism: Sulfurisphaera tokodaii str. 7
15 reactions and 30 genes.
The model file names no subsystems; reactions are grouped by the subsystem or pathway that their identifiers have in BiGG, VMH, KEGG or MetaCyc, so a group may be only a fragment of its pathway.

reaction | equation | compartment | EC | gene rule | PMID
ATP:pyruvate 2-O-phosphotransferase | ATP + Pyruvate ⇌ ADP + Phosphoenolpyruvate + H+ | cytosol | 2.7.1.40 | pyk [STK_RS09045] | -
2-phospho-D-glycerate hydro-lyase (phosphoenolpyruvate-forming) | 2-Phospho-D-glycerate ⇌ H2O + Phosphoenolpyruvate | cytosol | 4.2.1.11 | eno [STK_RS06695] | -
GTP:oxaloacetate carboxy-lyase (adding GTP;phosphoenolpyruvate-forming) | Oxaloacetate + GTP → CO2 + GDP + Phosphoenolpyruvate | cytosol | 4.1.1.32 | STK_RS05870 | -
beta-D-Glucose 6-phosphate ketol-isomerase | beta-D-Glucose 6-phosphate ⇌ D-fructose-6-phosphate | cytosol | 5.3.1.9 | STK_RS12415 | -
glycogen synthase (ADPGlc) | ADPglucose + glycogen(n-1) ⇌ ADP + Glycogen | cytosol | 2.4.1.21 | STK_RS04565 | -
2-Phospho-D-glycerate 2,3-phosphomutase | 2-Phospho-D-glycerate ⇌ 3-Phosphoglycerate | cytosol | 5.4.2.1, 5.4.2.11, 5.4.2.12 | STK_RS11740 or STK_RS02150 | -
ATP:3-phospho-D-glycerate 1-phosphotransferase | ATP + 3-Phosphoglycerate ⇌ ADP + 1,3-Bisphospho-D-glycerate | cytosol | 2.7.2.3 | STK_RS07600 | -
D-Glyceraldehyde-3-phosphate:NAD+ oxidoreductase(phosphorylating) | NAD + Phosphate + Glyceraldehyde3-phosphate ⇌ NADH + H+ + 1,3-Bisphospho-D-glycerate | cytosol | 1.2.1.12, 1.2.1.59 | STK_RS07595 | -
3-Phospho-D-glyceroyl phosphate phosphohydrolase | H2O + 1,3-Bisphospho-D-glycerate → Phosphate + H+ + 3-Phosphoglycerate | cytosol | 3.6.1.7 | STK_RS03490 and STK_RS06820 | -
D-Glyceraldehyde-3-phosphate:NADP+ oxidoreductase(phosphorylating) | NADPH + H+ + 1,3-Bisphospho-D-glycerate → NADP + Phosphate + Glyceraldehyde3-phosphate | cytosol | 1.2.1.13, 1.2.1.59 | STK_RS07595 | -
D-glyceraldehyde-3-phosphate aldose-ketose-isomerase | Glyceraldehyde3-phosphate ⇌ Glycerone-phosphate | cytosol | 5.3.1.1 | tpiA [STK_RS11255] | -
D-glyceraldehyde 3-phosphate:NADP+ oxidoreductase | H2O + NADP + Glyceraldehyde3-phosphate → NADPH + 2 H+ + 3-Phosphoglycerate | cytosol | 1.2.1.9 | STK_RS00350 | -
Ethanol:NAD+ oxidoreductase | NAD + Ethanol ⇌ NADH + H+ + Acetaldehyde | cytosol | 1.1.1.1, 1.1.1.71 | STK_RS02750 and STK_RS00295 and STK_RS00405 and STK_RS12450 and STK_RS14115 and STK_RS14280 and STK_RS11395 and STK_RS09165 | -
pyruvate:thiamin diphosphate acetaldehydetransferase (decarboxylating) | Pyruvate + TPP + H+ → CO2 + 2-Hydroxyethyl-ThPP | cytosol | 1.2.4.1, 2.2.1.6, 4.1.1.1 | STK_RS04180 and STK_RS08105 and STK_RS08100 | -
Acetate:CoA ligase (AMP-forming) | ATP + CoA + Acetate ⇌ PPi + AMP + Acetyl-CoA + H+ | cytosol | 6.2.1.1 | STK_RS11830 and STK_RS14105 and STK_RS00280 and STK_RS10095 and STK_RS10055 and acs [STK_RS11205] and acs [STK_RS04355] | -

Genes: pyk, STK_RS07595, STK_RS05870, STK_RS12415, tpiA, STK_RS04565, STK_RS07600, STK_RS11740, STK_RS02150, STK_RS03490, STK_RS06820, STK_RS02750, STK_RS00295, STK_RS00405, STK_RS12450, STK_RS14115, STK_RS14280, STK_RS11395, STK_RS09165, STK_RS04180, STK_RS08105, STK_RS08100, eno, STK_RS11830, STK_RS14105, STK_RS00280, STK_RS10095, STK_RS10055, acs, STK_RS00350